Ribosome biogenesis in eukaryotes - Vibrio atlanticus
KEGG pathway vsp03008
Organism: Vibrio atlanticus (Prokaryotes > Bacteria > other Gammaproteobacteria > Vibrio)
Derived from the reference map by orthology, which does not show that the pathway is active here.
Class: Genetic Information Processing > Translation

## Genes
- VS_2619: Ribonuclease III [K03685; EC 3.1.26.3]
- VS_0255: Oligoribonuclease [K13288; EC 3.1.-.-]
- VS_1622: RIO1 family protein [K07178; EC 2.7.11.1]
